# EGFR tyrosine kinase inhibitor resistance - Equus caballus (horse)
KEGG pathway ecb01521
Organism: Equus caballus (horse) (Eukaryotes > Animals > Mammals > Perissodactyla)
Derived from the reference map by orthology, which does not show that the pathway is active here.
Class: Human Diseases > Drug resistance: antineoplastic

EGFR is a tyrosine kinase that participates in the regulation of cellular homeostasis. EGFR also serves as a stimulus for cancer growth. EGFR gene mutations and protein overexpression, both of which activate down- stream pathways, are associated with cancers, especially lung cancer. Several tyrosine kinase inhibitor (TKI) therapies against EGFR are currently administered and are initially effective in cancer patients who have EGFR mutations or aberrant activation of EGFR. However, the development of TKI resistance is common and results in the recurrence of tumors. Studies over the last decade have identified mechanisms that drive resistance to EGFR TKI treatment. Most outstanding mechanisms are: the secondary EGFR mutation (T790M), activation of alternative pathways (c-Met, HGF, AXL), aberrance of the downstream pathways (K-RAS mutations, loss of PTEN), impairment of the EGFR-TKIs-mediated apoptosis pathway (BCL2-like 11/BIM deletion polymorphism), histologic transformation, etc.

Interactions and regulation (reference wiring, genes placed by orthology):
  Key: -> activation, -| inhibition, => induced expression, =| repressed expression, --- binding, -+- dissociation, ..> indirect effect, -/- lost interaction, ... state change.
  EGF -> EGFR; the complex of ERBB2 + EGFR; the complex of EGFR + ERBB3
  the complex of ERBB2 + EGFR -> JAK1/JAK2; SRC; GAB1; PLCG1/PLCG2; SHC1 group (SHC1, SHC2, SHC3, SHC4)
  SRC -> STAT3 (phosphorylation)
  JAK1/JAK2 -> STAT3 (phosphorylation)
  STAT3 --- STAT3
  GAB1 -> PIK3CD group (PIK3CD, PIK3CB, PIK3CA, PIK3R1, PIK3R3, PIK3R2)
  PIK3CD group -> Phosphatidylinositol-3,4,5-trisphosphate
  Phosphatidylinositol-3,4,5-trisphosphate -> AKT3/AKT1/AKT2
  AKT3/AKT1/AKT2 -> MTOR (phosphorylation)
  AKT3/AKT1/AKT2 -| BAD; GSK3B; FOXO3 (phosphorylation)
  FOXO3 => BCL2L11
  MTOR -> RPS6KB2/RPS6KB1 (phosphorylation)
  MTOR -| EIF4EBP1 (phosphorylation)
  RPS6KB2/RPS6KB1 -> RPS6
  EIF4EBP1 -| EIF4E2/EIF4E/EIF4E1B
  SHC1 group -> GRB2
  GRB2 -> SOS1/SOS2
  SOS1/SOS2 -> HRAS group (HRAS, KRAS, NRAS, 100051785 [KRAS])
  HRAS group -> BRAF/RAF1/ARAF
  BRAF/RAF1/ARAF -> MAP2K1/MAP2K2 (phosphorylation)
  MAP2K1/MAP2K2 -> MAPK1/MAPK3 (phosphorylation)
  MAPK1/MAPK3 -| BCL2L11 (phosphorylation)
  BCL2L11 -> BAX
  BCL2L11 -| BCL2L1; BCL2
  BCL2L1 -| BAX
  BCL2 -| BAX
  PLCG1/PLCG2 -> Diacylglycerol
  Diacylglycerol -> PRKCA/PRKCB/PRKCG
  PRKCA/PRKCB/PRKCG -> BRAF/RAF1/ARAF (indirect effect)
  EGFR -> JAK1/JAK2; SRC; GAB1; PLCG1/PLCG2; SHC1 group
  the complex of EGFR + ERBB3 -> JAK1/JAK2; SRC; GAB1; PLCG1/PLCG2; SHC1 group
  TGFA -> EGFR; the complex of ERBB2 + EGFR; the complex of EGFR + ERBB3
  Gefitinib (JP19/USAN/INN) -| EGFR (missing interaction)
  Erlotinib (INN) -| EGFR (missing interaction)
  NRG1/NRG2 -> the complex of EGFR + ERBB3; the complex of ERBB3 + ERBB2
  the complex of ERBB3 + ERBB2 -> JAK1/JAK2; SRC; GAB1; PLCG1/PLCG2; SHC1 group
  PTEN -| Phosphatidylinositol-3,4,5-trisphosphate (missing interaction)
  HGF -> the complex of MET + ERBB3; MET
  MET -> ERBB3 (phosphorylation)
  MET -> JAK1/JAK2; SRC; GAB1; PLCG1/PLCG2; SHC1 group
  the complex of MET + ERBB3 -> JAK1/JAK2; SRC; GAB1; PLCG1/PLCG2; SHC1 group
  IGF1 -> IGF1R
  IGF1R -> JAK1/JAK2; SRC; GAB1; PLCG1/PLCG2; SHC1 group
  VEGFA -> KDR
  KDR -> JAK1/JAK2; SRC; GAB1; PLCG1/PLCG2; SHC1 group
  PDGFA group (PDGFA, PDGFB, PDGFD, PDGFC) -> PDGFRA/PDGFRB
  PDGFRA/PDGFRB -> JAK1/JAK2; SRC; GAB1; PLCG1/PLCG2; SHC1 group
  NF1 -| HRAS group (missing interaction)
  FGF2 -> FGFR2/FGFR3
  FGFR2/FGFR3 -> JAK1/JAK2; SRC; GAB1; PLCG1/PLCG2; SHC1 group
  GAS6 -> AXL
  AXL -> JAK1/JAK2; SRC; GAB1; PLCG1/PLCG2; SHC1 group
  IL6 -> IL6R
  IL6R -> JAK1/JAK2; SRC; GAB1; PLCG1/PLCG2; SHC1 group

Genes:
  PIK3CD (100051623): phosphatidylinositol 4,5-bisphosphate 3-kinase catalytic subunit delta isoform isoform X1 [K00922; EC 2.7.1.153]
  PIK3CB (100051753): phosphatidylinositol 4,5-bisphosphate 3-kinase catalytic subunit beta isoform [K00922; EC 2.7.1.153]
  PIK3CA (100058141): phosphatidylinositol 4,5-bisphosphate 3-kinase catalytic subunit alpha isoform isoform X1 [K00922; EC 2.7.1.153]
  PTEN (100062388): phosphatidylinositol 3,4,5-trisphosphate 3-phosphatase and dual-specificity protein phosphatase PTEN [K01110; EC 3.1.3.16, 3.1.3.48, 3.1.3.67]
  PLCG1 (100070545): 1-phosphatidylinositol 4,5-bisphosphate phosphodiesterase gamma-1 isoform X3 [K01116; EC 3.1.4.11]
  BAD (100055447): bcl2-associated agonist of cell death [K02158]
  BAX (100054674): apoptosis regulator BAX isoform X1 [K02159]
  BCL2 (100050934): apoptosis regulator Bcl-2 isoform X1 [K02161]
  PIK3R1 (100050227): phosphatidylinositol 3-kinase regulatory subunit alpha isoform X3 [K02649]
  PIK3R3 (100052122): phosphatidylinositol 3-kinase regulatory subunit gamma isoform X1 [K02649]
  PIK3R2 (100146348): phosphatidylinositol 3-kinase regulatory subunit beta [K02649]
  PRKCA (100063318): protein kinase C alpha type isoform X1 [K02677; EC 2.7.11.13]
  HRAS (100055481): GTPase HRas isoform X1 [K02833]
  RPS6 (100052368): 40S ribosomal protein S6 [K02991]
  GSK3B (100061033): glycogen synthase kinase-3 beta isoform X6 [K03083; EC 2.7.11.26]
  SOS1 (100053889): son of sevenless homolog 1 isoform X1 [K03099]
  SOS2 (100066282): son of sevenless homolog 2 isoform X1 [K03099]
  EIF4E2 (100057254): eukaryotic translation initiation factor 4E type 2 [K03259]
  EIF4E (100066216): eukaryotic translation initiation factor 4E isoform X1 [K03259]
  EIF4E1B (100068758): eukaryotic translation initiation factor 4E type 1B isoform X2 [K03259]
  EGF (106782874): pro-epidermal growth factor isoform X1 [K04357]
  PDGFA (100055086): platelet-derived growth factor subunit A isoform X1 [K04359]
  EGFR (100067755): epidermal growth factor receptor isoform X1 [K04361; EC 2.7.10.1]
  PDGFRA (100059815): platelet-derived growth factor receptor alpha [K04363; EC 2.7.10.1]
  GRB2 (100051866): growth factor receptor-bound protein 2 [K04364]
  BRAF (100065760): serine/threonine-protein kinase B-raf isoform X2 [K04365; EC 2.7.11.1]
  RAF1 (100051110): RAF proto-oncogene serine/threonine-protein kinase isoform X1 [K04366; EC 2.7.11.1]
  MAP2K1 (100065996): dual specificity mitogen-activated protein kinase kinase 1 isoform X2 [K04368; EC 2.7.12.2]
  MAP2K2 (100063190): dual specificity mitogen-activated protein kinase kinase 2 [K04369; EC 2.7.12.2]
  MAPK1 (100057701): mitogen-activated protein kinase 1 isoform X2 [K04371; EC 2.7.11.24]
  MAPK3 (100066173): mitogen-activated protein kinase 3 [K04371; EC 2.7.11.24]
  JAK2 (100051487): tyrosine-protein kinase JAK2 isoform X1 [K04447; EC 2.7.10.2]
  AKT3 (100054961): RAC-gamma serine/threonine-protein kinase isoform X1 [K04456; EC 2.7.11.1]
  AKT1 (100061130): RAC-alpha serine/threonine-protein kinase isoform X1 [K04456; EC 2.7.11.1]
  AKT2 (100064671): RAC-beta serine/threonine-protein kinase [K04456; EC 2.7.11.1]
  BCL2L1 (100053597): bcl-2-like protein 1 isoform X1 [K04570]
  RPS6KB2 (100053005): ribosomal protein S6 kinase beta-2 [K04688; EC 2.7.11.1]
  RPS6KB1 (100057481): ribosomal protein S6 kinase beta-1 isoform X1 [K04688; EC 2.7.11.1]
  STAT3 (100034011): signal transducer and activator of transcription 3 [K04692]
  IL6R (102148787): interleukin-6 receptor subunit alpha isoform X2 [K05055]
  ERBB2 (100054739): receptor tyrosine-protein kinase erbB-2 isoform X1 [K05083; EC 2.7.10.1]
  ERBB3 (100059216): receptor tyrosine-protein kinase erbB-3 [K05084; EC 2.7.10.1]
  IGF1R (100055698): insulin-like growth factor 1 receptor [K05087; EC 2.7.10.1]
  PDGFRB (100071665): platelet-derived growth factor receptor beta isoform X2 [K05089; EC 2.7.10.1]
  FGFR2 (100033956): fibroblast growth factor receptor 2 precursor [K05093; EC 2.7.10.1]
  FGFR3 (100034114): fibroblast growth factor receptor 3 isoform X1 [K05094; EC 2.7.10.1]
  KDR (100033959): vascular endothelial growth factor receptor 2 isoform X2 [K05098; EC 2.7.10.1]
  MET (100056013): hepatocyte growth factor receptor precursor [K05099; EC 2.7.10.1]
  AXL (100064907): tyrosine-protein kinase receptor UFO isoform X1 [K05115; EC 2.7.10.1]
  IL6 (100034196): interleukin-6 precursor [K05405]
  VEGFA (100033839): vascular endothelial growth factor A precursor [K05448]
  PDGFD (100061488): platelet-derived growth factor D isoform X1 [K05450]
  PDGFC (100062015): platelet-derived growth factor C isoform X2 [K05450]
  NRG1 (100061417): pro-neuregulin-1, membrane-bound isoform isoform X4 [K05455]
  NRG2 (100072444): LOW QUALITY PROTEIN: pro-neuregulin-2, membrane-bound isoform [K05456]
  IGF1 (100034198): insulin-like growth factor I precursor [K05459]
  HGF (100049848): hepatocyte growth factor isoform X1 [K05460]
  GAS6 (100069217): growth arrest-specific protein 6 [K05464]
  SRC (100069870): proto-oncogene tyrosine-protein kinase Src isoform X1 [K05704; EC 2.7.10.2]
  PLCG2 (100055670): 1-phosphatidylinositol 4,5-bisphosphate phosphodiesterase gamma-2 isoform X2 [K05859; EC 3.1.4.11]
  SHC1 (100063053): SHC-transforming protein 1 isoform X2 [K06279]
  MTOR (100051341): serine/threonine-protein kinase mTOR isoform X3 [K07203; EC 2.7.11.1]
  EIF4EBP1 (100057875): eukaryotic translation initiation factor 4E-binding protein 1 [K07205]
  100051785: LOW QUALITY PROTEIN: GTPase KRas-like [K07827]
  KRAS (100064473): GTPase KRas isoform X1 [K07827]
  NRAS (100059469): GTPase NRas [K07828]
  NF1 (100071896): neurofibromin isoform X1 [K08052]
  TGFA (100060423): protransforming growth factor alpha isoform X1 [K08774]
  ARAF (100061212): serine/threonine-protein kinase A-Raf isoform X2 [K08845; EC 2.7.11.1]
  FOXO3 (100066558): forkhead box protein O3 [K09408]
  GAB1 (100062924): GRB2-associated-binding protein 1 isoform X2 [K09593]
  JAK1 (100054008): tyrosine-protein kinase JAK1 isoform X1 [K11217; EC 2.7.10.2]
  BCL2L11 (100064312): bcl-2-like protein 11 isoform X6 [K16341]
  PDGFB (100070283): platelet-derived growth factor subunit B isoform X1 [K17386]
  SHC2 (100146209): SHC-transforming protein 2 [K17447]
  SHC3 (100061926): SHC-transforming protein 3 [K17448]
  SHC4 (100055699): SHC-transforming protein 4 [K17449]
  FGF2 (100033955): fibroblast growth factor 2 [K18497]
  PRKCB (100069215): protein kinase C beta type isoform X1 [K19662; EC 2.7.11.13]
  PRKCG (100062549): protein kinase C gamma type [K19663; EC 2.7.11.13]
